Organism: Elaeis guineensis
Source: MapMan bin assignment (PLAZA 5.0)

Genes assigned to this bin (3):
- p5.00_sc00011_p0059
- p5.00_sc00044_p0068
- p5.00_sc00019_p0083

MapMan bin: Cell cycle organisation > mitosis and meiosis > chromosome segregation > centromere assembly and maintenance > chromosome passenger complex (CPC) > component BORR
Identifier: 13.3.2.2.1.3
Parent bin: Cell cycle organisation > mitosis and meiosis > chromosome segregation > centromere assembly and maintenance > chromosome passenger complex (CPC)
